Pathway: Nicotinate and nicotinamide metabolism - Candidatus Kuenenia stuttgartensis
KEGG pathway kst00760
Organism: Candidatus Kuenenia stuttgartensis (Prokaryotes > Bacteria > Planctomycetota > Kuenenia)
Genes are placed on KEGG's reference pathway by orthology. The organism may not use every step.
Only part of this genome's gene assignments is listed here.
Class: Metabolism > Metabolism of cofactors and vitamins

NAD biosynthesis, aspartate => quinolinate => NAD (module M00115, complete in this genome):
(1) L-Aspartate => Iminoaspartate. L-Aspartate + Oxygen <=> Iminoaspartate + Hydrogen peroxide (R00481, EC 1.4.3.16). Catalysed by L-aspartate oxidase: nadB (KSMBR1_2056).
(2) Iminoaspartate => Quinolinate. Quinolinate + 2 H2O + Orthophosphate <=> Iminoaspartate + Glycerone phosphate (R04292, EC 2.5.1.72). Catalysed by quinolinate synthase: nadA (KSMBR1_3336).
(3) Quinolinate => Nicotinate D-ribonucleotide. Nicotinate D-ribonucleotide + Diphosphate + CO2 <=> Quinolinate + 5-Phospho-alpha-D-ribose 1-diphosphate (R03348, EC 2.4.2.19). Catalysed by nicotinate-nucleotide pyrophosphorylase (carboxylating): nadC (KSMBR1_1913).
(4) Nicotinate D-ribonucleotide <=> Deamino-NAD+. ATP + Nicotinate D-ribonucleotide <=> Diphosphate + Deamino-NAD+ (R03005, EC 2.7.7.18). Catalysed by nicotinate-nucleotide adenylyltransferase: nadD (KSMBR1_1573).
(5) Deamino-NAD+ => NAD+. ATP + Deamino-NAD+ + L-Glutamine + H2O <=> AMP + Diphosphate + NAD+ + L-Glutamate (R00257, EC 6.3.5.1). Catalysed by NAD+ synthase (glutamine-hydrolysing): adgA_nadE (KSMBR1_0847).

Further reactions:
  Succinate semialdehyde => Succinate. Succinate semialdehyde + NAD+ + H2O <=> Succinate + NADH + H+ (R00713, EC 1.2.1.16). Catalysed by succinate-semialdehyde dehydrogenase / glutarate-semialdehyde dehydrogenase: gabD (KSMBR1_0558).
  Succinate semialdehyde => Succinate. Succinate semialdehyde + NADP+ + H2O <=> Succinate + NADPH + H+ (R00714, EC 1.2.1.16, 1.2.1.79). Catalysed by succinate-semialdehyde dehydrogenase / glutarate-semialdehyde dehydrogenase: gabD.
  Nicotinate D-ribonucleotide <=> Nicotinate. Nicotinate D-ribonucleotide + Diphosphate + ADP + Orthophosphate <=> Nicotinate + 5-Phospho-alpha-D-ribose 1-diphosphate + ATP + H2O + H+ (R01724, EC 6.3.4.21). Catalysed by nicotinate phosphoribosyltransferase: KSMBR1_0846.
  Deamino-NAD+ => Nicotinate D-ribonucleotide. Deamino-NAD+ + H2O <=> AMP + Nicotinate D-ribonucleotide (R03004, EC 3.6.1.9). Catalysed by nucleoside triphosphate diphosphatase: KSMBR1_1603.
  NAD+ => Nicotinamide D-ribonucleotide. NAD+ + H2O <=> AMP + Nicotinamide D-ribonucleotide (R00103, EC 3.6.1.9). Catalysed by nucleoside triphosphate diphosphatase: KSMBR1_1603.
  Nicotinamide D-ribonucleotide <=> NAD+. ATP + Nicotinamide D-ribonucleotide <=> Diphosphate + NAD+ (R00137, EC 2.7.7.18). Catalysed by nicotinate-nucleotide adenylyltransferase: nadD.
  NAD+ => NADP+. ATP + NAD+ <=> ADP + NADP+ (R00104, EC 2.7.1.23). Catalysed by NAD+ kinase: ppnK (KSMBR1_2065).

Modules complete in this genome:
  NAD biosynthesis, aspartate => quinolinate => NAD (M00115)
